Pentose and glucuronate interconversions - Bordetella genomosp. 8
KEGG pathway bgv00040
Organism: Bordetella genomosp. 8 (Prokaryotes > Bacteria > Betaproteobacteria > Bordetella)
The steps and any description are KEGG's general ones. This genome's genes are matched to them by orthology.
Class: Metabolism > Carbohydrate metabolism

Reactions
UDP-glucose <=> UDP-glucuronate. UDP-glucose + H2O + 2 NAD+ <=> UDP-glucuronate + 2 NADH + 2 H+ (R00286, EC 1.1.1.22). Catalysed by UDPglucose 6-dehydrogenase: CAL12_01065.
D-Glucose 1-phosphate => UDP-glucose. UTP + D-Glucose 1-phosphate <=> Diphosphate + UDP-glucose (R00289, EC 2.7.7.9). Catalysed by UTP--glucose-1-phosphate uridylyltransferase: CAL12_05675.
D-Fructuronate <=> D-Mannonate. D-Mannonate + NAD+ <=> D-Fructuronate + NADH + H+ (R02454, EC 1.1.1.57). Catalysed by fructuronate reductase: CAL12_19095.
D-Mannonate <=> 2-Dehydro-3-deoxy-D-gluconate. D-Mannonate <=> 2-Dehydro-3-deoxy-D-gluconate + H2O (R05606, EC 4.2.1.8). Catalysed by mannonate dehydratase: CAL12_19090.
D-Altronate => 2-Dehydro-3-deoxy-D-gluconate. D-Altronate <=> 2-Dehydro-3-deoxy-D-gluconate + H2O (R01540, EC 4.2.1.7). Catalysed by altronate dehydratase small subunit: CAL12_14605; altronate dehydratase large subunit: CAL12_14600.
D-Xylonate <=> 2-Dehydro-3-deoxy-D-xylonate. D-Xylonate <=> 2-Dehydro-3-deoxy-D-xylonate + H2O (R02429, EC 4.2.1.82). Catalysed by xylonate dehydratase: CAL12_00980.
2,5-Dioxopentanoate => 2-Oxoglutarate. 2,5-Dioxopentanoate + NADP+ + H2O <=> 2-Oxoglutarate + NADPH + H+ (R00264, EC 1.2.1.26). Catalysed by 2,5-dioxopentanoate dehydrogenase: CAL12_08770.
2,5-Dioxopentanoate => 2-Oxoglutarate. 2,5-Dioxopentanoate + NAD+ + H2O <=> 2-Oxoglutarate + NADH + H+ (R11768, EC 1.2.1.-). Catalysed by alpha-ketoglutaric semialdehyde dehydrogenase: CAL12_26015.
Pectate => 4-(4-Deoxy-alpha-D-gluc-4-enuronosyl)-D-galacturonate. Pectate <=> 4-(4-Deoxy-alpha-D-gluc-4-enuronosyl)-D-galacturonate + Pectate (R02361, EC 4.2.2.2). Catalysed by pectate lyase: CAL12_21915.
D-Ribulose 5-phosphate <=> D-Xylulose 5-phosphate (R01529, EC 5.1.3.1). Catalysed by ribulose-phosphate 3-epimerase: CAL12_26095.

Compounds on the reference map, across all species
Pyruvate; 2-Oxoglutarate; UDP-glucose; D-Glucose 1-phosphate; Glycerone phosphate; Glycerol; UDP-glucuronate; D-Xylose; D-Glucuronate; D-Ribulose 5-phosphate; 2-Dehydro-3-deoxy-D-gluconate; D-Arabinose; D-Xylulose 5-phosphate; L-Arabinose; Glycolaldehyde; D-Ribulose; D-Xylulose; L-Xylulose; D-Galacturonate; Xylitol; 2,5-Dioxopentanoate; Pectate; Ribitol; D-Lyxose; D-Xylonate; L-Ribulose; D-Mannonate; L-Arabitol; D-Tagaturonate; 3-Dehydro-L-gulonate; Pectin; CDP-ribitol; L-Gulonate; D-Altronate; D-Fructuronate; D-Ribitol 5-phosphate; L-Ribulose 5-phosphate; L-Lyxose; D-Arabitol; D-Xylonolactone; Digalacturonate; L-Glyceraldehyde; D-Xylono-1,4-lactone; beta-D-Glucuronoside; L-Xylulose 5-phosphate; 2-Dehydro-3-deoxy-D-xylonate; 5-Dehydro-4-deoxy-D-glucuronate; (4S)-4,6-Dihydroxy-2,5-dioxohexanoate; (4R,5S)-4,5,6-Trihydroxy-2,3-dioxohexanoate; D-Glucuronate 1-phosphate; L-Xylonate; L-Lyxonate; 4-(4-Deoxy-alpha-D-gluc-4-enuronosyl)-D-galacturonate; L-Xylulose 1-phosphate; 3-Dehydro-L-gulonate 6-phosphate; L-Galactonate; 2-Dehydro-3-deoxy-L-galactonate; 3,6-Anhydro-alpha-L-galactopyranose; 3,6-Anhydro-L-galactonate; D-Ribulose 1-phosphate; 4-Deoxy-L-threo-hex-4-enopyranuronate

Related pathways
Glycolysis / Gluconeogenesis; Citrate cycle (TCA cycle); Pentose phosphate pathway; Galactose metabolism; Ascorbate and aldarate metabolism; Amino sugar and nucleotide sugar metabolism; Glycerolipid metabolism; Inositol phosphate metabolism; Riboflavin metabolism
